Acarbose and validamycin biosynthesis - Nitrospira moscoviensis
KEGG pathway nmv00525
Organism: Nitrospira moscoviensis (Prokaryotes > Bacteria > Nitrospirota > Nitrospira)
Projected from a reference pathway through KEGG orthologs, so not all of it need apply to this organism.
Class: Metabolism > Biosynthesis of other secondary metabolites

[Reactions]
- D-Glucose 1-phosphate => dTDP-glucose. dTTP + D-Glucose 1-phosphate <=> Diphosphate + dTDP-glucose (R02328, EC 2.7.7.24). Catalysed by glucose-1-phosphate thymidylyltransferase: rffH (NITMOv2_3482).
- dTDP-glucose => dTDP-4-oxo-6-deoxy-D-glucose. dTDP-glucose <=> dTDP-4-oxo-6-deoxy-D-glucose + H2O (R06513, EC 4.2.1.46). Catalysed by dTDP-glucose 4,6-dehydratase: Uxs (NITMOv2_3358), rmlB (NITMOv2_3480).

[Compounds on the reference map, across all species]
D-Glucose 1-phosphate; dTDP-glucose; dTDP-4-amino-4,6-dideoxy-D-glucose; Acarbose; dTDP-4-oxo-6-deoxy-D-glucose; Validamycin A; 2-epi-5-epi-Valiolone; 2-epi-5-epi-Valiolone 7-phosphate; 5-epi-Valiolone 7-phosphate; 5-epi-Valiolone; 2-Keto-5-epi-valiolone; Valienone; Valienone 7-phosphate; Salbostatin; Cetoniacytone A; Validoxylamine A; alpha-D-Sedoheptulopyranose 7-phosphate; Acarbose 7IV-phosphate; 5-epi-Valiolol 7-phosphate; 1-epi-Valienol 7-phosphate; 1,7-Diphospho-1-epi-valienol; NDP-1-epi-valienol 7-phosphate; dTDP-acarviose-7-phosphate; 1-epi-Valienol 1-phosphate; NDP-1-epi-valienol; Salbostatin 6'-phosphate; Validamine 7-phosphate; Validone 7-phosphate; Validoxylamine A 7'-phosphate; 2-Amino-5-epi-valiolone; 2-Aminovalienone; Cetoniacytone B; Validamycin B; Valienol 1-phosphate; GDP-valienol; Valienol 7-phosphate

[Related pathways]
- Pentose phosphate pathway; Amino sugar and nucleotide sugar metabolism
